L-kynurenine degradation in Coccomyxa subellipsoidea C-169

Class: Amino-acid degradation. Proteins placed by automatic annotation (unreviewed entries).

Sub-pathway: L-alanine and anthranilate from L-kynurenine
Step 1 of 1: kynureninase (EC 3.7.1.3). Genes: KYNU (COCSUDRAFT_39859, I0Z8C8)
  L-kynurenine + H2O = anthranilate + L-alanine + H(+) [RHEA:16813]
  3-hydroxy-L-kynurenine + H2O = 3-hydroxyanthranilate + L-alanine + H(+) [RHEA:25143]
